Lipoic acid metabolism - Vulcanisaeta souniana
KEGG pathway vso00785
Organism: Vulcanisaeta souniana (Prokaryotes > Archaea > Thermoproteota > Vulcanisaeta)
Derived from the reference map by orthology, which does not show that the pathway is active here.
Only part of this genome's gene assignments is listed here.
Class: Metabolism > Metabolism of cofactors and vitamins

Reactions
Enzyme N6-(dihydrolipoyl)lysine <=> Enzyme N6-(lipoyl)lysine. Enzyme N6-(dihydrolipoyl)lysine + NAD+ <=> Enzyme N6-(lipoyl)lysine + NADH + H+ (R07618, EC 1.8.1.4). Catalysed by dihydrolipoyl dehydrogenase: Vsou_18880.
Dihydrolipoylprotein <=> Lipoylprotein. Dihydrolipoylprotein + NAD+ <=> Lipoylprotein + NADH + H+ (R03815, EC 1.8.1.4). Catalysed by dihydrolipoyl dehydrogenase: Vsou_18880.
(R)-Lipoate => Lipoyl-AMP. ATP + (R)-Lipoate <=> Diphosphate + Lipoyl-AMP (R07770, EC 6.3.1.20). Catalysed by lipoate---protein ligase: Vsou_00790, Vsou_00800.
Octanoic acid => [Lipoyl-carrier protein E2]-N6-octanoyl-L-lysine. ATP + Octanoic acid + Lipoyl-carrier protein E2 <=> [Lipoyl-carrier protein E2]-N6-octanoyl-L-lysine + AMP + Diphosphate (R12429, EC 6.3.1.20). Catalysed by lipoate---protein ligase: Vsou_00790, Vsou_00800.
(R)-Lipoate => Lipoylprotein. ATP + (R)-Lipoate + Glycine cleavage system H <=> Lipoylprotein + AMP + Diphosphate (R12433, EC 6.3.1.20). Catalysed by lipoate---protein ligase: Vsou_00790, Vsou_00800.
Dihydrolipoate => Dihydrolipoyl-AMP. ATP + Dihydrolipoate <=> Dihydrolipoyl-AMP + Diphosphate (R12434). Catalysed by lipoate---protein ligase: Vsou_00790, Vsou_00800.
(R)-Lipoate => Enzyme N6-(lipoyl)lysine. ATP + (R)-Lipoate + Lipoyl-carrier protein E2 <=> Enzyme N6-(lipoyl)lysine + AMP + Diphosphate (R12449, EC 6.3.1.20). Catalysed by lipoate---protein ligase: Vsou_00790, Vsou_00800.

Modules complete in this genome
Pyruvate oxidation, pyruvate => acetyl-CoA (M00307)
